EMBL GEMs Thermocrinis minervae DSM 19557: Threonine and Lysine Metabolism
Organism: Thermocrinis minervae DSM 19557
11 reactions and 11 genes.
The model file names no subsystems; reactions are grouped by the subsystem or pathway that their identifiers have in BiGG, VMH, KEGG or MetaCyc, so a group may be only a fragment of its pathway.

1. Aspartate kinase, EC 2.7.2.4
   L-Aspartate + ATP <=> 4-Phospho-L-aspartate + ADP  (cytosol)
   Genes: WP_079653633.1

2. Aspartate-semialdehyde dehydrogenase, EC 1.2.1.11
   L-Aspartate 4-semialdehyde + NADP+ + Phosphate <=> 4-Phospho-L-aspartate + H+ + NADPH  (cytosol)
   Genes: WP_079654144.1

3. L-allo-threonine dehydrogenase, EC 1.1.1.381
   L-Allo-threonine + NADP+ <=> L-2-Amino-3-oxobutanoate + H+ + NADPH  (cytosol)

4. Diaminopimelate epimerase, EC 5.1.1.7
   LL-2,6-Diaminoheptanedioate <=> Meso-2,6-Diaminoheptanedioate  (cytosol)
   Genes: WP_079654670.1

5. Diaminopimelate decarboxylase, EC 4.1.1.20
   Meso-2,6-Diaminoheptanedioate + H+ => CO2 + L-Lysine  (cytosol)
   Genes: WP_079653761.1

6. Homoserine dehydrogenase (NADPH), EC 1.1.1.3
   L-Homoserine + NADP+ <=> L-Aspartate 4-semialdehyde + H+ + NADPH  (cytosol)
   Genes: WP_079653510.1

7. Dihydrodipicolinate synthase
   L-Aspartate 4-semialdehyde + Pyruvate => 2,3-Dihydrodipicolinate + H+ + 2 H2O  (cytosol)
   Genes: WP_079654624.1

8. Dihydrodipicolinate reductase (NADPH), EC 1.3.1.26
   2,3-Dihydrodipicolinate + H+ + NADPH => NADP+ + 2,3,4,5-Tetrahydrodipicolinate  (cytosol)
   Genes: WP_079653460.1

9. Homoserine kinase, EC 2.7.1.39
   ATP + L-Homoserine => ADP + H+ + O-Phospho-L-homoserine  (cytosol)
   Genes: WP_079653440.1

10. Threonine synthase, EC 4.2.3.1
   H2O + O-Phospho-L-homoserine => Phosphate + L-Threonine  (cytosol)
   Genes: WP_079653828.1 or WP_079654371.1

11. Succinyldiaminopimelate transaminase, EC 2.6.1.17
   2-Oxoglutarate + N-Succinyl-LL-2,6-diaminoheptanedioate <=> L-Glutamate + N-Succinyl-2-L-amino-6-oxoheptanedioate  (cytosol)
   Genes: WP_079654314.1